Protoheme biosynthesis in Terribacillus aidingensis

Class: Porphyrin-containing compound metabolism. Proteins placed by automatic annotation (unreviewed entries).

Member: coproporphyrinogen III oxidase (coproporphyrin-forming) (EC 1.3.3.15). Genes: SAMN05421503_2352 (A0A285NXY4)
  coproporphyrinogen III + 3 O2 = coproporphyrin III + 3 H2O2 [RHEA:43436]
Member: coproporphyrin ferrochelatase (EC 4.99.1.9). Genes: cpfC (SAMN05421503_2353, A0A285P2H1)
  Fe-coproporphyrin III + 2 H(+) = coproporphyrin III + Fe(2+) [RHEA:49572]
